EMBL GEMs Idiomarina planktonica CGMCC 1 12458: Energy Metabolism
Organism: Idiomarina planktonica CGMCC 1 12458
3 reactions.
The model file names no subsystems; reactions are grouped by the subsystem or pathway that their identifiers have in BiGG, VMH, KEGG or MetaCyc, so a group may be only a fragment of its pathway.

1. Quinon:iron(III) oxidoreductase (FERIRDe)
   2 Fe3+ [extracellular space] + Ubiquinol [cytosol] → 2 Fe2+ [extracellular space] + 2 H+ [extracellular space] + Ubiquinone [cytosol]

2. Ferredoxin NADPH linked hydrogenase (HYDFDN2r)
   2 H2 + NADP+ + Ferredoxin (oxidized form 4:2) ⇌ 3 H+ + NADPH + Ferredoxin (reduced form 4:2)  (cytosol)

3. NAD:FAD oxidoreductase (NADFADOR)
   FADH2 + 2 NAD+ + Ferredoxin (reduced form 4:2) ⇌ FAD + 2 NADH + Ferredoxin (oxidized form 4:2)  (cytosol)